UDP-alpha-D-glucuronate biosynthesis in Sphaerisporangium rubeum

Class: Nucleotide-sugar biosynthesis. Proteins placed by automatic annotation (unreviewed entries).

Sub-pathway: UDP-alpha-D-glucuronate from UDP-alpha-D-glucose
Step 1 of 1: UDP-glucose 6-dehydrogenase (EC 1.1.1.22). Genes: BJ992_001430 (A0A7X0ICJ4), BJ992_002400 (A0A7X0M7F1)
  UDP-alpha-D-glucose + 2 NAD(+) + H2O = UDP-alpha-D-glucuronate + 2 NADH + 3 H(+) [RHEA:23596]
